Fatty acid beta-oxidation in Buttiauxella agrestis ATCC 33320

Class: Lipid metabolism. Proteins placed by automatic annotation (unreviewed entries).

Member: enoyl-CoA hydratase (EC 4.2.1.17); 3-hydroxyacyl-CoA dehydrogenase (EC 1.1.1.35); 3-hydroxybutyryl-CoA epimerase (EC 5.1.2.3). Genes: fadJ (GBAG_2917, A0A085G8B1)
  a (3S)-3-hydroxyacyl-CoA = a (2E)-enoyl-CoA + H2O [RHEA:16105]
  a (3S)-3-hydroxyacyl-CoA + NAD(+) = a 3-oxoacyl-CoA + NADH + H(+) [RHEA:22432]
  a 4-saturated-(3S)-3-hydroxyacyl-CoA = a (3E)-enoyl-CoA + H2O [RHEA:20724]
  (3S)-3-hydroxybutanoyl-CoA = (3R)-3-hydroxybutanoyl-CoA [RHEA:21760]
Member: enoyl-CoA hydratase (EC 4.2.1.17); 3-hydroxyacyl-CoA dehydrogenase (EC 1.1.1.35); 3-hydroxybutyryl-CoA epimerase (EC 5.1.2.3); Delta(3)-Delta(2)-enoyl-CoA isomerase (EC 5.3.3.8). Genes: fadB (GBAG_0005, A0A085GMG5)
  a (3S)-3-hydroxyacyl-CoA = a (2E)-enoyl-CoA + H2O [RHEA:16105]
  a (3S)-3-hydroxyacyl-CoA + NAD(+) = a 3-oxoacyl-CoA + NADH + H(+) [RHEA:22432]
  a 4-saturated-(3S)-3-hydroxyacyl-CoA = a (3E)-enoyl-CoA + H2O [RHEA:20724]
  (3S)-3-hydroxybutanoyl-CoA = (3R)-3-hydroxybutanoyl-CoA [RHEA:21760]
  a (3E)-enoyl-CoA = a 4-saturated (2E)-enoyl-CoA [RHEA:45228]
  a (3Z)-enoyl-CoA = a 4-saturated (2E)-enoyl-CoA [RHEA:45900]
Member: long-chain-acyl-CoA dehydrogenase (EC 1.3.8.8); medium-chain acyl-CoA dehydrogenase (EC 1.3.8.7). Genes: GBAG_0720 (A0A085GIR5)
  a long-chain 2,3-saturated fatty acyl-CoA + oxidized [electron-transfer flavoprotein] + H(+) = a long-chain (2E)-enoyl-CoA + reduced [electron-transfer flavoprotein] [RHEA:17721]
  a medium-chain 2,3-saturated fatty acyl-CoA + oxidized [electron-transfer flavoprotein] + H(+) = a medium-chain (2E)-enoyl-CoA + reduced [electron-transfer flavoprotein] [RHEA:14477]
Member: acetyl-CoA C-acyltransferase (EC 2.3.1.16). Genes: fadI (GBAG_2918, A0A085G8B2), fadA (GBAG_0006, A0A085GMG6)
  an acyl-CoA + acetyl-CoA = a 3-oxoacyl-CoA + CoA [RHEA:21564]
